Adherens junction - Ursus maritimus (polar bear)
KEGG pathway umr04520
Organism: Ursus maritimus (polar bear) (Eukaryotes > Animals > Mammals > Carnivora)
The steps and any description are KEGG's general ones. This genome's genes are matched to them by orthology.
Class: Cellular Processes > Cellular community - eukaryotes

Cell-cell adherens junctions (AJs), the most common type of intercellular adhesions, are important for maintaining tissue architecture and cell polarity and can limit cell movement and proliferation. At AJs, E-cadherin serves as an essential cell adhesion molecules (CAMs). The cytoplasmic tail binds beta-catenin, which in turn binds alpha-catenin. Alpha-catenin is associated with F-actin bundles directly and indirectly. The integrity of the cadherin-catenin complex is negatively regulated by phosphorylation of beta-catenin by receptor tyrosine kinases (RTKs) and cytoplasmic tyrosine kinases (Fer, Fyn, Yes, and Src), which leads to dissociation of the cadherin-catenin complex. Integrity of this complex is positively regulated by beta -catenin phosphorylation by casein kinase II, and dephosphorylation by protein tyrosine phosphatases. Changes in the phosphorylation state of beta-catenin affect cell-cell adhesion, cell migration and the level of signaling beta-catenin. Wnt signaling acts as a positive regulator of beta-catenin by inhibiting beta-catenin degradation, which stabilizes beta-catenin, and causes its accumulation. Cadherin may acts as a negative regulator of signaling beta-catenin as it binds beta-catenin at the cell surface and thereby sequesters it from the nucleus. Nectins also function as CAMs at AJs, but are more highly concentrated at AJs than E-cadherin. Nectins transduce signals through Cdc42 and Rac, which reorganize the actin cytoskeleton, regulate the formation of AJs, and strengthen cell-cell adhesion.

## Interactions and regulation (reference wiring, genes placed by orthology)
NECTIN1 group (NECTIN1, NECTIN2, NECTIN3, NECTIN4) binds NECTIN1 group.
NECTIN1 group activates PARD3.
NECTIN1 group acts indirectly on SRC.
SRC activates FARP2 by phosphorylation.
SRC acts indirectly on RAC1/RAC2/RAC3.
FARP2 activates CDC42.
CDC42 activates WASL, WAS and IQGAP1.
CDC42 acts indirectly on RAC1/RAC2/RAC3.
WASL activates ACTG1/ACTB.
ACTG1/ACTB binds ACTN4/ACTN1, VCL, TJP1 and CTNNA1/CTNNA3/CTNNA2.
ACTN4/ACTN1 binds LMO7 and SSX2IP.
LMO7 binds AFDN.
AFDN binds NECTIN1 group.
AFDN activates ACTG1/ACTB.
SSX2IP binds AFDN.
CTNNA1/CTNNA3/CTNNA2 binds ACTN4/ACTN1, VCL and CTNNB1.
VCL binds SORBS1.
SORBS1 binds AFDN.
WAS activates ACTG1/ACTB.
IQGAP1 activates ACTG1/ACTB.
RAC1/RAC2/RAC3 activates IQGAP1 and the complex of WASF2/WASF1/WASF3 + BAIAP2.
The complex of WASF2/WASF1/WASF3 + BAIAP2 activates ACTG1/ACTB.
CTNND1 activates RAC1 group (RAC1, CDC42, RAC2, RAC3).
RAC1 group inhibits IQGAP1.
ACP1 activates CTNNB1 by dephosphorylation.
PTPRM activates CTNNB1 and CTNND1 by dephosphorylation.
CDH1/103673974 [CDH1] binds CDH1/103673974 [CDH1] and CTNNB1.
CSNK2A2/CSNK2A1/CSNK2B activates CTNNB1 by phosphorylation.
RHOA activates ACTG1/ACTB.
PTPRB activates CTNNB1 by dephosphorylation.
PTPRF activates CTNNB1 by dephosphorylation.
PTPN1 activates CTNNB1 by dephosphorylation.
PTPN6 activates CTNND1 by dephosphorylation.
PTPRJ activates CTNND1 by dephosphorylation.
CTNND1 inhibits RHOA.
TCF7 group (TCF7, TCF7L1, TCF7L2, LEF1) binds CTNNB1.
IGF1R inhibits CTNNB1 by phosphorylation.
CTNNB1 activates CTNNB1.
CDH1/103673974 [CDH1] dissociates from CDH1/103673974 [CDH1] and CTNNB1.
IQGAP1 inhibits CTNNB1.
SRC inhibits CTNNB1 by phosphorylation.
YES1 inhibits CTNND1 by phosphorylation.
YES1 activates FYN and FER by phosphorylation.
FER inhibits CTNNB1 and CTNND1 by phosphorylation.
FYN inhibits CTNNB1 and CTNND1 by phosphorylation.
CTNNA1/CTNNA3/CTNNA2 dissociates from CTNNB1 and ACTG1/ACTB.
CTNNA1/CTNNA3/CTNNA2 binds TJP1 and AFDN.
ACTG1/ACTB binds AFDN.
CDH5 binds CDH5.
CDH5 binds CTNNB1.
CTNNB1 binds CCM2.
CCM2 binds PDCD10 and SMURF2/SMURF1.
SMURF2/SMURF1 inhibits RHOA by ubiquitination.
RHOA activates ROCK1/ROCK2.
ROCK1/ROCK2 activates MYL2 group (MYL2, MYL5, MYL7, MYL9, MYL10, MYL11, 103662651 [MYL12], 103662658 [MYL12]) by phosphorylation.
MET inhibits CTNND1 and CTNNB1 by phosphorylation.
EGFR/ERBB2 inhibits CTNND1 and CTNNB1 by phosphorylation.
EGFR/ERBB2 acts indirectly on MAPK3/MAPK1.
MAPK3/MAPK1 acts indirectly on SNAI2.
FGFR1 acts indirectly on SNAI1.
TGFBR2/TGFBR1 acts indirectly on SNAI1 and the complex of SMAD4 + SMAD3.
HEG1 binds KRIT1.
KRIT1 binds CCM2 and RAP1A/RAP1B/103659828 [RAP1B].
RAP1A/RAP1B/103659828 [RAP1B] binds the complex of RASIP1 + RADIL.
ARHGAP29 binds RASIP1.
ARHGAP29 inhibits RHOA.
RASIP1 binds the complex of RASIP1 + RADIL.
MAP3K7 activates NLK by phosphorylation.

## Genes
PTPN6 (103656221): tyrosine-protein phosphatase non-receptor type 6 [K05697; EC 3.1.3.48]
PARD3 (103656515): partitioning defective 3 homolog isoform X1 [K04237]
RAP1B (103656863): ras-related protein Rap-1b [K07836]
PTPRB (103656882): receptor-type tyrosine-protein phosphatase beta isoform X1 [K05694; EC 3.1.3.48]
NECTIN2 (103657174): nectin-2 isoform X1 [K06531]
RASIP1 (103657243): ras-interacting protein 1 isoform X1 [K26417]
TCF7L2 (103657263): transcription factor 7-like 2 isoform X1 [K04491]
MAPK3 (103657827): mitogen-activated protein kinase 3 isoform X1 [K04371; EC 2.7.11.24]
MYL11 (103657856): myosin regulatory light chain 2, skeletal muscle isoform [K12758]
KRIT1 (103658711): krev interaction trapped protein 1 isoform X2 [K17705]
FGFR1 (103659146): fibroblast growth factor receptor 1 isoform X1 [K04362; EC 2.7.10.1]
LMO7 (103659169): LIM domain only protein 7 [K06084]
ACP1 (103659701): low molecular weight phosphotyrosine protein phosphatase isoform X1 [K14394; EC 3.1.3.2, 3.1.3.48]
103659828: Ras-related protein Rap-1B [K07836]
TJP1 (103659975): tight junction protein ZO-1 isoform X1 [K05701]
IGF1R (103660044): insulin-like growth factor 1 receptor [K05087; EC 2.7.10.1]
MAP3K7 (103660092): mitogen-activated protein kinase kinase kinase 7 isoform X1 [K04427; EC 2.7.11.25]
ROCK2 (103660117): rho-associated protein kinase 2 [K17388; EC 2.7.11.39]
IQGAP1 (103660204): ras GTPase-activating-like protein IQGAP1 [K16848]
AFDN (103660799): afadin isoform X1 [K05702]
ACTN4 (103661071): alpha-actinin-4 [K05699]
MYL2 (103661279): myosin regulatory light chain 2, ventricular/cardiac muscle isoform [K10351]
ERBB2 (103661560): receptor tyrosine-protein kinase erbB-2 [K05083; EC 2.7.10.1]
LEF1 (103661728): lymphoid enhancer-binding factor 1 isoform X1 [K04492]
NECTIN1 (103662492): nectin-1 isoform X1 [K06081]
103662651: myosin regulatory light chain 12 [K12757]
103662658: myosin regulatory light chain 12 [K12757]
YES1 (103662769): tyrosine-protein kinase Yes [K05705; EC 2.7.10.2]
FARP2 (103662806): FERM, ARHGEF and pleckstrin domain-containing protein 2 isoform X1 [K06082]
ROCK1 (103662842): rho-associated protein kinase 1 isoform X3 [K04514; EC 2.7.11.39]
SSX2IP (103662966): synovial sarcoma, X breakpoint 2 interacting protein [K06085]
WAS (103663384): wiskott-Aldrich syndrome protein [K05747]
CTNNA1 (103663779): catenin alpha-1 isoform X1 [K05691]
TCF7 (103663815): transcription factor 7 isoform X1 [K02620]
SMAD4 (103664305): mothers against decapentaplegic homolog 4 [K04501]
WASF3 (103664308): wiskott-Aldrich syndrome protein family member 3 [K06083]
PTPRM (103664650): receptor-type tyrosine-protein phosphatase mu [K05693; EC 3.1.3.48]
SMURF2 (103665650): E3 ubiquitin-protein ligase SMURF2 [K04678; EC 2.3.2.26]
ACTG1 (103665813): actin, cytoplasmic 2 [K05692]
BAIAP2 (103665984): brain-specific angiogenesis inhibitor 1-associated protein 2 isoform X1 [K05627]
RAC3 (103666008): ras-related C3 botulinum toxin substrate 3 isoform X1 [K07861]
CTNND1 (103666124): catenin delta-1 isoform X1 [K05690]
WASF2 (103666501): wiskott-Aldrich syndrome protein family member 2 [K05748]
CDC42 (103666578): cell division control protein 42 homolog [K04393]
NLK (103667237): serine/threonine-protein kinase NLK [K04468; EC 2.7.11.24]
CTNNA3 (103667757): catenin alpha-3 [K05691]
VCL (103667838): vinculin isoform X2 [K05700]
CREBBP (103668810): CREB-binding protein [K04498; EC 2.3.1.48]
MAPK1 (103669286): mitogen-activated protein kinase 1 [K04371; EC 2.7.11.24]
ARHGAP29 (103669358): rho GTPase-activating protein 29 [K20644]
PTPN1 (103669667): tyrosine-protein phosphatase non-receptor type 1 isoform X1 [K05696; EC 3.1.3.48]
SRC (103669776): proto-oncogene tyrosine-protein kinase Src [K05704; EC 2.7.10.2]
MYL9 (103669791): myosin regulatory light polypeptide 9 [K12755]
SNAI1 (103669836): zinc finger protein SNAI1 [K05707]
SMURF1 (103669981): E3 ubiquitin-protein ligase SMURF1 isoform X1 [K04678; EC 2.3.2.26]
RADIL (103670081): ras-associating and dilute domain-containing protein [K26418]
ACTB (103670086): actin, cytoplasmic 1 [K05692]
RAC1 (103670095): ras-related C3 botulinum toxin substrate 1 [K04392]
MYL10 (103670201): myosin regulatory light chain 10 [K12756]
PTPRF (103670905): receptor-type tyrosine-protein phosphatase F [K05695; EC 3.1.3.48]
SORBS1 (103670991): sorbin and SH3 domain-containing protein 1 isoform X1 [K06086]
CTNNA2 (103671441): catenin alpha-2 isoform X2 [K05691]
TCF7L1 (103671448): transcription factor 7-like 1 isoform X1 [K04490]
NECTIN4 (103672110): nectin-4 [K06593]
PTPRJ (103672299): receptor-type tyrosine-protein phosphatase eta [K05698; EC 3.1.3.48]
CDH1 (103673623): cadherin-1 isoform X1 [K05689]
CDH5 (103673688): cadherin-5 [K06533]
CSNK2A2 (103673753): casein kinase II subunit alpha' [K03097; EC 2.7.11.1]
103673974: cadherin 1, type 1, E-cadherin [K05689]
EP300 (103674159): histone acetyltransferase p300 [K04498; EC 2.3.1.48]
ACTN1 (103674291): alpha-actinin-1 isoform X1 [K05699]
CSNK2A1 (103674361): casein kinase II subunit alpha [K03097; EC 2.7.11.1]
EGFR (103674660): epidermal growth factor receptor [K04361; EC 2.7.10.1]
CCM2 (103674678): cerebral cavernous malformations 2 protein isoform X1 [K26416]
MYL7 (103674685): myosin regulatory light chain 2, atrial isoform [K12754]
RHOA (103674825): transforming protein RhoA [K04513]
RAP1A (103675043): ras-related protein Rap-1A isoform X1 [K04353]
FER (103675777): tyrosine-protein kinase Fer isoform X1 [K08889; EC 2.7.10.2]
INSR (103676308): insulin receptor [K04527; EC 2.7.10.1]
RAC2 (103676407): ras-related C3 botulinum toxin substrate 2 isoform X1 [K07860]
MET (103676585): hepatocyte growth factor receptor [K05099; EC 2.7.10.1]
WASL (103676615): neural Wiskott-Aldrich syndrome protein isoform X1 [K23612]
MYL5 (103676847): myosin light chain 5 [K12753]
FYN (103676988): tyrosine-protein kinase Fyn isoform X1 [K05703; EC 2.7.10.2]
WASF1 (103677004): wiskott-Aldrich syndrome protein family member 1 [K05753]
NECTIN3 (103677331): nectin-3 [K06592]
SNAI2 (103677415): zinc finger protein SNAI2 [K05706]
TGFBR1 (103678627): TGF-beta receptor type-1 isoform X1 [K04674; EC 2.7.11.30]
HEG1 (103678819): LOW QUALITY PROTEIN: protein HEG homolog 1 [K24472]
SMAD3 (103679154): mothers against decapentaplegic homolog 3 [K23605]
CTNNB1 (103680384): catenin beta-1 [K02105]
PDCD10 (103680833): programmed cell death protein 10 [K18269]
TGFBR2 (103682015): TGF-beta receptor type-2 [K04388; EC 2.7.11.30]
CSNK2B (103682308): casein kinase II subunit beta [K03115]

## Related pathways
MAPK signaling pathway; Cytokine-cytokine receptor interaction; Wnt signaling pathway; TGF-beta signaling pathway; Tight junction; Regulation of actin cytoskeleton
